Organism: Salix purpurea
Source: PlantRegMap
Method: promoter motif matches that lie in conserved elements or pass the FunTFBS conservation filter

Targets with a motif in a conserved element (95):
SapurV1A.0001s0900 SapurV1A.0003s0450 SapurV1A.0003s0820 SapurV1A.0005s0890 SapurV1A.0007s1020 SapurV1A.0009s0390 SapurV1A.0013s0770 SapurV1A.0017s0040 SapurV1A.0017s0520 SapurV1A.0021s0270 SapurV1A.0027s0350 SapurV1A.0029s0490 SapurV1A.0041s0460 SapurV1A.0044s0420 SapurV1A.0050s0600 SapurV1A.0052s0110 SapurV1A.0072s0570 SapurV1A.0080s0040 SapurV1A.0089s0590 SapurV1A.0096s0270 SapurV1A.0099s0430 SapurV1A.0113s0310 SapurV1A.0119s0250 SapurV1A.0127s0010 SapurV1A.0127s0020
SapurV1A.0134s0280 SapurV1A.0140s0200 SapurV1A.0149s0020 SapurV1A.0159s0280 SapurV1A.0161s0230 SapurV1A.0162s0020 SapurV1A.0162s0310 SapurV1A.0167s0020 SapurV1A.0174s0290 SapurV1A.0188s0140 SapurV1A.0191s0260 SapurV1A.0218s0030 SapurV1A.0258s0220 SapurV1A.0274s0090 SapurV1A.0279s0290 SapurV1A.0281s0310 SapurV1A.0283s0280 SapurV1A.0289s0390 SapurV1A.0296s0090 SapurV1A.0296s0100 SapurV1A.0299s0130 SapurV1A.0319s0130 SapurV1A.0321s0020 SapurV1A.0344s0110 SapurV1A.0348s0260
SapurV1A.0352s0060 SapurV1A.0420s0190 SapurV1A.0432s0100 SapurV1A.0436s0200 SapurV1A.0458s0070 SapurV1A.0463s0060 SapurV1A.0472s0120 SapurV1A.0521s0100 SapurV1A.0539s0250 SapurV1A.0583s0100 SapurV1A.0605s0050 SapurV1A.0643s0110 SapurV1A.0643s0180 SapurV1A.0648s0160 SapurV1A.0704s0020 SapurV1A.0736s0050 SapurV1A.0736s0180 SapurV1A.0746s0010 SapurV1A.0751s0010 SapurV1A.0751s0060 SapurV1A.0787s0120 SapurV1A.0807s0060 SapurV1A.0844s0050 SapurV1A.0878s0090 SapurV1A.0925s0070
SapurV1A.0953s0020 SapurV1A.0963s0090 SapurV1A.0978s0030 SapurV1A.1072s0010 SapurV1A.1085s0050 SapurV1A.1178s0060 SapurV1A.1188s0070 SapurV1A.1188s0080 SapurV1A.1375s0040 SapurV1A.1425s0010 SapurV1A.1554s0040 SapurV1A.1588s0040 SapurV1A.1665s0010 SapurV1A.1671s0040 SapurV1A.2152s0010 SapurV1A.2174s0010 SapurV1A.3185s0010 SapurV1A.3815s0030 SapurV1A.3952s0010 SapurV1A.4005s0010

Regulon: SapurV1A.3185s0030 targets
